# Coenzyme metabolism > FMN/FAD biosynthesis

Organism: Calamus simplicifolius
Source: MapMan bin assignment (PLAZA 5.0)

Coenzyme metabolism > FMN/FAD biosynthesis > ribitol kinase (1):
CALSI_Maker00035661

Coenzyme metabolism > FMN/FAD biosynthesis > FMN hydrolase (2):
CALSI_Maker00003080, CALSI_Maker00008805

Coenzyme metabolism > FMN/FAD biosynthesis > FAD synthetase (RibF) (2):
CALSI_Maker00044454, CALSI_Maker00044435

Coenzyme metabolism > FMN/FAD biosynthesis > FAD pyrophosphatase (2):
CALSI_Maker00005541, CALSI_Maker00043503

Coenzyme metabolism > FMN/FAD biosynthesis > monofunctional GTP cyclohydrolase II (RibA) (1):
CALSI_Maker00012013

Coenzyme metabolism > FMN/FAD biosynthesis > bifunctional GTP cyclohydrolase II (RibA) and DHBP synthase (RibB) (2):
CALSI_Maker00014504 CALSI_Maker00034019

Coenzyme metabolism > FMN/FAD biosynthesis > pyrimidine deaminase (PyrD) (2):
CALSI_Maker00028025, CALSI_Maker00023225

Coenzyme metabolism > FMN/FAD biosynthesis > pyrimidine reductase (PyrR) (2):
CALSI_Maker00015036 CALSI_Maker00037922

Coenzyme metabolism > FMN/FAD biosynthesis > pyrimidine phosphatase (PyrP) (2):
CALSI_Maker00000525, CALSI_Maker00041914

Coenzyme metabolism > FMN/FAD biosynthesis > lumazine synthase (RibE) (1):
CALSI_Maker00002438

Coenzyme metabolism > FMN/FAD biosynthesis > riboflavin synthase (RibC) (3):
CALSI_Maker00022938, CALSI_Maker00036842, CALSI_Maker00042209

Coenzyme metabolism > FMN/FAD biosynthesis > riboflavin kinase (1):
CALSI_Maker00025517

Identifier: 7.10
Parent bin: Coenzyme metabolism
Child terms with annotated genes: Coenzyme metabolism > FMN/FAD biosynthesis > ribitol kinase (1); Coenzyme metabolism > FMN/FAD biosynthesis > FMN hydrolase (2); Coenzyme metabolism > FMN/FAD biosynthesis > FAD synthetase (RibF) (2); Coenzyme metabolism > FMN/FAD biosynthesis > FAD pyrophosphatase (2); Coenzyme metabolism > FMN/FAD biosynthesis > monofunctional GTP cyclohydrolase II (RibA) (1); Coenzyme metabolism > FMN/FAD biosynthesis > bifunctional GTP cyclohydrolase II (RibA) and DHBP synthase (RibB) (2); Coenzyme metabolism > FMN/FAD biosynthesis > pyrimidine deaminase (PyrD) (2); Coenzyme metabolism > FMN/FAD biosynthesis > pyrimidine reductase (PyrR) (2); Coenzyme metabolism > FMN/FAD biosynthesis > pyrimidine phosphatase (PyrP) (2); Coenzyme metabolism > FMN/FAD biosynthesis > lumazine synthase (RibE) (1); Coenzyme metabolism > FMN/FAD biosynthesis > riboflavin synthase (RibC) (3); Coenzyme metabolism > FMN/FAD biosynthesis > riboflavin kinase (1)
